Path2Models BMID000000140894: Nicotinate and nicotinamide metabolism
Organism: Ignisphaera aggregans (strain DSM 17230 / JCM 13409 / AQ1.S1)
9 reactions and 15 genes.
The model assigns no subsystems; reactions are grouped by the KEGG pathway of their KEGG reaction, so a group may be only a fragment of its pathway. Arrows are two-way because the pipeline did not curate directions.

1. Nicotinamide amidohydrolase (MNXR3835_i), EC 3.5.1.19
   H2O + nicotinamide <-> NH4(+) + nicotinate  (intracellular)
   Genes: Igag_1457 or MetaCyc_GHAH_1496_MONOMER
   KEGG R01268

2. Nicotinate D-ribonucleotide:diphosphate phosphoribosyltransferase (MNXR55749_i), EC 2.4.2.11
   H(+) + nicotinate + 5-phosphoribosyl diphosphate <-> diphosphate(3-) + nicotinate beta-D-ribonucleotide  (intracellular)
   Genes: Igag_1210
   KEGG R01724

3. ATP:nicotinamide-nucleotide adenylyltransferase (MNXR3836_i), EC 2.7.7.1, 2.7.7.18
   H(+) + nicotinate beta-D-ribonucleotide + ATP <-> diphosphate(3-) + deamido-NAD(2-)  (intracellular)
   Genes: Igag_0038
   KEGG R03005

4. deamido-NAD+:ammonia ligase (AMP-forming) (MNXR3769_i), EC 6.3.1.5, 6.3.5.1
   H(+) + diphosphate(3-) + AMP + NAD(+) <-> NH4(+) + ATP + deamido-NAD(2-)  (intracellular)
   Genes: Igag_0935 or MetaCyc_GHAH_954_MONOMER
   KEGG R00189

5. Deamido-NAD+:L-glutamine amido-ligase (AMP-forming) (MNXR33034_i), EC 6.3.1.5, 6.3.5.1
   H2O + ATP + deamido-NAD(2-) + L-glutamine zwitterion <-> H(+) + diphosphate(3-) + AMP + NAD(+) + L-glutamate  (intracellular)
   Genes: Igag_0935
   KEGG R00257

6. ATP:nicotinamide-nucleotide adenylyltransferase (MNXR3827_i), EC 2.7.7.1, 2.7.7.18
   H(+) + ATP + beta-nicotinamide D-ribonucleotide <-> diphosphate(3-) + NAD(+)  (intracellular)
   Genes: Igag_0038 or MetaCyc_GHAH_41_MONOMER
   KEGG R00137

7. ATP:NAD+ 2'-phosphotransferase (MNXR3759_i), EC 2.7.1.23
   H(+) + NADP(+) + ADP <-> ATP + NAD(+)  (intracellular)
   Genes: Igag_1291 or Igag_1003 or Igag_1004 or Igag_1005 or MetaCyc_GHAH_1322_MONOMER
   KEGG R00104

8. NADPH:NAD+ oxidoreductase (MNXR3771_i), EC 1.6.1.1, 1.6.1.2
   NADPH + NAD(+) <-> NADH(2-) + NADP(+)  (intracellular)
   Genes: Igag_1003 or Igag_1004 or Igag_1005 or Igag_1291 or MetaCyc_GHAH_1023_MONOMER or MetaCyc_GHAH_1025_MONOMER
   KEGG R00112

9. Nicotinate-nucleotide:pyrophosphate phosphoribosyltransferase (carboxylating) (MNXR55770_i), EC 2.4.2.19
   2 H(+) + 5-phosphoribosyl diphosphate + quinolinate(2-) <-> diphosphate(3-) + CO(2) + nicotinate beta-D-ribonucleotide  (intracellular)
   Genes: MetaCyc_GHAH_1233_MONOMER
   KEGG R03348

Genes: Igag_0038, Igag_0935, MetaCyc_GHAH_954_MONOMER, Igag_1210, Igag_1457, MetaCyc_GHAH_1496_MONOMER, MetaCyc_GHAH_41_MONOMER, Igag_1291, Igag_1003, Igag_1004, Igag_1005, MetaCyc_GHAH_1322_MONOMER, MetaCyc_GHAH_1023_MONOMER, MetaCyc_GHAH_1025_MONOMER, MetaCyc_GHAH_1233_MONOMER